Urea degradation in Mesorhizobium zhangyense

Class: Nitrogen metabolism. Proteins placed by automatic annotation (unreviewed entries).

Sub-pathway: CO(2) and NH(3) from urea (urease route)
Step 1 of 1: urease (EC 3.5.1.5). Genes: ureA (G6N74_16775, A0A7C9V829), ureB (G6N74_16790, A0A7C9VCW8), ureC (G6N74_16805, A0A7C9VEB3)
  urea + 2 H2O + H(+) = hydrogencarbonate + 2 NH4(+) [RHEA:20557]
